Organism: Cardiobacterium valvarum. Proteins placed by automatic annotation (unreviewed entries).

Other members. Genes: efp (NCTC13294_02683, A0A381EFX5)

Pathway: polypeptide chain elongation (protein biosynthesis) in Cardiobacterium valvarum.
